Organism: Spirodela polyrhiza
Source: SpirodelaCyc enzyme list, placed on PMN pathways by enzyme name (computationally predicted pathway/genome database)

Reactions in order:
1. a CDP-diacylglycerol + sn-glycerol 3-phosphate => CMP + a phosphatidylglycerophosphate + H+ (EC 2.7.8.5)
   enzyme: phosphatidylglycerophosphate synthase, encoded by SPIPO14G0051000, SPIPO22G0034100
2. a phosphatidylglycerophosphate + H2O => a phosphatidylglycerol + phosphate (EC 3.1.3.27)
   enzyme: phosphatidylglycerophosphatase, encoded by SPIPO7G0024500
3. a CDP-diacylglycerol + a phosphatidylglycerol => a cardiolipin + CMP + H+ (EC 2.7.8.41)
   no enzyme is linked to this step in the database

Genes (3): SPIPO14G0051000, SPIPO22G0034100, SPIPO7G0024500

The pathway described above is: cardiolipin biosynthesis II

Identifier: PWY-5269
Pathway class: Cardiolipin Biosynthesis
Linked pathways: a CDP-diacylglycerol -> CDP-diacylglycerol biosynthesis I
Evidence in the reference record: computational

Summary (from the reference record of this pathway):
a cardiolipin is an anionic membrane phospholipid. Along with phosphatidylglycerol, the anionic lipids are important for the biogenesis and function of membranes. Cardiolipin is present in the plasma membrane of bacteria and in the mitochondrial membrane in eukaryotes. A main difference exists between bacterial and eukaryotic cardiolipin biosynthesis; In bacteria cardiolipin is formed by the condensation of two molecules of a phosphatidylglycerol, while in eukaryotes it is formed from one molecule of a CDP-diacylglycerol and one molecule of a phosphatidylglycerol. In all eukaryotes, cardiolipin biosynthesis occurs in the inner mitochondrial membrane [PMID 15811335]. In mung bean mitochondria, the phosphatidylglycerolphosphate phosphatase activity is much higher than the phosphatidylglycerolphosphate synthase activity, resulting in a quick turn over of phosphatidylglycerolphosphate to phosphatidylglycerol [PMID 12232283]. In fact, phosphatidylglycerolphosphate is not detected in mitochondrial membranes of mung beans. It is noteworthy that, in addition to being synthesized in mitochondria, phosphatidylglycerol may also be imported from the endoplasmic reticulum to serve as the cardiolipin precursor [PMID 12609031]. The reaction catalyzed by phosphatidylglycerolphosphate synthase is the rate-limiting step of cardiolipin biosynthesis.
